Pathway: Neuroactive ligand-receptor interaction - Penaeus monodon (black tiger shrimp)
KEGG pathway pmoo04080
Organism: Penaeus monodon (black tiger shrimp) (Eukaryotes > Animals > other Arthropods > Crustaceans)
Genes are placed on KEGG's reference pathway by orthology. The organism may not use every step.
Class: Environmental Information Processing > Signaling molecules and interaction

[Interactions and regulation (reference wiring, genes placed by orthology)]
Key: -> activation, -| inhibition, => induced expression, =| repressed expression, --- binding, -+- dissociation, ..> indirect effect, -/- lost interaction, ... state change.
Acetylcholine -> 119573952 [CHRM3]/119574407 [CHRM3]/119588226 [CHRM3]
Dopamine -> 119593063 [DRD1]/119589118 [DRD1N]
119586082 [AVP] -> 119593273 [AVPR1B]
Calcitonin -> Dh31-R
N-Acetylaspartylglutamate -> Nmdar1 group (Nmdar1, 119591961 [GRIN1], 119583269 [GRIN2B], 119591893 [GRIN2B])
4-Aminobutanoate -> Rdl group (Rdl, Lcch3, 119575890 [GABRA], 119582056 [GABRA], 119583349 [GABRA], 119599463 [GABRA])
Serotonin -> 5-HT1B/119597358 [HTR1]/5-HT2B
L-Glutamate -> Nmdar1 group
L-Aspartate -> Nmdar1 group
L-Cysteate -> Nmdar1 group
L-Homocysteic acid -> Nmdar1 group
Glycine -> 119582126 [GLRA3]/119582143 [GLRA3]
beta-Alanine -> 119582126 [GLRA3]/119582143 [GLRA3]
Taurine -> 119582126 [GLRA3]/119582143 [GLRA3]
Bombesin -> 119585156 [BRS3] group (119585156 [BRS3], 119585191 [BRS3], 119594497 [BRS3], 119594498 [BRS3])
Porphyrin -> 119568211 [TSPO]/119589237 [TSPO]
L-Glutamate/L-Aspartate/L-Cysteate -> 119580654 [GRM3]/119581935 [GRM8]/119582155 [GRM8]
Adenosine -> 119574356 [ADORA2A]
4-Aminobutanoate -> GABA-B-R2
Progesterone -> 119574128 [PGRMC1_2]
Progesterone -> 119574128 [PGRMC1_2]

[Genes]
119573952: LOW QUALITY PROTEIN: muscarinic acetylcholine receptor gar-2-like [K04131]
119574407: probable muscarinic acetylcholine receptor gar-1 [K04131]
119588226: muscarinic acetylcholine receptor DM1-like [K04131]
119593063: dopamine receptor 1-like isoform X1 [K04144]
119589118: LOW QUALITY PROTEIN: dopamine receptor 2-like [K04148]
5-HT1B (119578493): 5-hydroxytryptamine receptor-like [K04153]
119597358: 5-hydroxytryptamine receptor-like [K04153]
5-HT2B (119576816): LOW QUALITY PROTEIN: uncharacterized protein LOC119576816 [K04157]
119585156: neuropeptide CCHamide-1 receptor-like [K04170]
119585191: neuropeptide CCHamide-1 receptor-like [K04170]
119594497: neuropeptide CCHamide-1 receptor-like [K04170]
119594498: neuropeptide CCHamide-1 receptor-like [K04170]
119580358: galanin receptor 2b-like [K04194]
119582132: cholecystokinin receptor-like [K04194]
119576742: neuromedin-U receptor 2-like [K05052]
119585834: LOW QUALITY PROTEIN: neuropeptide SIFamide receptor-like [K08375]
119586221: cardioacceleratory peptide receptor-like [K08376]
119591093: tachykinin-like peptides receptor 99D [K04224]
119586082: oxytocin-neurophysin 1-like [K05242]
119593273: oxytocin receptor-like [K04227]
119573391: trypsin-1-like [K01312; EC 3.4.21.4]
119573392: trypsin-1-like [K01312; EC 3.4.21.4]
119573393: trypsin-1-like [K01312; EC 3.4.21.4]
119573394: trypsin-1-like [K01312; EC 3.4.21.4]
119573395: trypsin-1-like [K01312; EC 3.4.21.4]
119573396: trypsin-1-like [K01312; EC 3.4.21.4]
119573397: trypsin-1-like [K01312; EC 3.4.21.4]
119573398: trypsin-1-like [K01312; EC 3.4.21.4]
119573399: trypsin-1-like [K01312; EC 3.4.21.4]
119573400: trypsin-1-like [K01312; EC 3.4.21.4]
119573401: trypsin-1-like [K01312; EC 3.4.21.4]
119573402: trypsin-1-like [K01312; EC 3.4.21.4]
119573452: trypsin-1-like [K01312; EC 3.4.21.4]
119573599: trypsin-1-like [K01312; EC 3.4.21.4]
119594638: trypsin-1-like [K01312; EC 3.4.21.4]
Gpa2 (119596317): thyrostimulin alpha-2 subunit-like [K25483]
Gpb5 (119596312): thyrostimulin beta-5 subunit-like [K25484]
119574356: uncharacterized protein LOC119574356 isoform X1 [K04266]
119570289: vasopressin V1b receptor-like isoform X1 [K04280]
119589023: thyrotropin-releasing hormone receptor-like [K04282]
Dh31-R (119587897): calcitonin gene-related peptide type 1 receptor-like [K04577]
119582196: diuretic hormone receptor-like [K04578]
119583042: uncharacterized protein LOC119583042 [K04578]
119588128: secretin receptor-like [K04585]
119580654: metabotropic glutamate receptor-like [K04606]
119581935: metabotropic glutamate receptor 8-like [K04610]
119582155: metabotropic glutamate receptor 8-like [K04610]
GABA-B-R1 (119581172): LOW QUALITY PROTEIN: gamma-aminobutyric acid type
GABA-B-R2 (119588702): LOW QUALITY PROTEIN: uncharacterized protein LOC119588702 [K04615]
Nmdar1 (119591851): glutamate [NMDA] receptor subunit 1-like [K05208]
119591961: glutamate [NMDA] receptor subunit 1-like [K05208]
119583269: glutamate receptor ionotropic, NMDA 2B-like [K05210]
119591893: glutamate receptor ionotropic, NMDA 2B-like isoform X1 [K05210]
119575890: gamma-aminobutyric acid receptor alpha-like [K05175]
119582056: gamma-aminobutyric acid receptor subunit alpha-1-like [K05175]
119583349: gamma-aminobutyric acid receptor alpha-like [K05175]
119599463: gamma-aminobutyric acid receptor subunit alpha-1-like isoform X1 [K05175]
Rdl (119581037): gamma-aminobutyric acid receptor subunit beta-like isoform X1 [K05181]
Lcch3 (119599383): gamma-aminobutyric acid receptor subunit beta-like [K05181]
119582126: glycine receptor subunit alpha-3-like isoform X1 [K05195]
119582143: glycine receptor subunit alphaZ1-like isoform X1 [K05195]
119568211: translocator protein-like [K05770]
119589237: translocator protein-like [K05770]
119574128: membrane-associated progesterone receptor component 1-like [K17278]
